Rubisco shunt in Microchloropsis gaditana
Subsystem of 16bestgem Nannochloropsis gaditana, a genome-scale metabolic model of Microchloropsis gaditana. It holds 10 reactions and 34 genes.

1. enolase (2PGADEHYDRAT-RXN)
   2-phospho-D-glycerate ⇌ phosphoenolpyruvate + H2O  (cytosol)
   Genes: (Naga_100009g67) or (Naga_100022g39) or (Naga_100017g85)

2. pyruvate kinase (PEPDEPHOS-RXN)
   H+ + phosphoenolpyruvate + ADP → pyruvate + ATP  (cytosol)
   Genes: (Naga_100072g23) or (Naga_100200g7) or (Naga_100197g3) or (Naga_100069g7) or (Naga_100035g36 and Naga_100200g7) or (Naga_100029g9) or (Naga_100035g36)

3. phosphoglycerate mutase (3PGAREARR-RXN)
   2-phospho-D-glycerate ⇌ 3-phospho-D-glycerate  (cytosol)
   Genes: (Naga_100069g1) or (Naga_100172g4) or (Naga_100011g26) or (Naga_100025g22) or (Naga_102489g1) or (Naga_100058g4) or (Naga_100050g24)

4. transketolase (1TRANSKETO-RXN)
   D-sedoheptulose 7-phosphate + D-glyceraldehyde 3-phosphate ⇌ D-ribose 5-phosphate + D-xylulose 5-phosphate  (cytosol)
   Genes: (Naga_100064g23) or (Naga_100001g128) or (Naga_101096g3) or (Naga_100062g4) or (Naga_100130g6)

5. ribose-5-phosphate isomerase (RIB5PISOM-RXN)
   D-ribose 5-phosphate ⇌ D-ribulose 5-phosphate  (cytosol)
   Genes: (Naga_100018g63) or (Naga_100032g3) or (Naga_102459g1)

6. phosphoribulokinase (PHOSPHORIBULOKINASE-RXN)
   D-ribulose 5-phosphate + ATP ⇌ H+ + D-ribulose-1,5-bisphosphate + ADP  (cytosol)
   Genes: Naga_100157g10

7. ribulose-1,5-bisphosphate carboxylase/oxygenase small subunit (RIBULOSE-BISPHOSPHATE-CARBOXYLASE-RXN)
   D-ribulose-1,5-bisphosphate + CO2 + H2O → 2 3-phospho-D-glycerate + 2 H+  (cytosol)
   Genes: (rbcL) or (rbcS) or (Naga_100013g90) or (Naga_100644g2)

8. ribulose-phosphate 3-epimerase (RIBULP3EPIM-RXN)
   D-ribulose 5-phosphate ⇌ D-xylulose 5-phosphate  (cytosol)
   Genes: (Naga_100092g19 and Naga_100068g9) or (Naga_100485g2) or (Naga_100092g19) or (Naga_100068g9)

9. transketolase (2TRANSKETO-RXN)
   D-erythrose 4-phosphate + D-xylulose 5-phosphate ⇌ β-D-fructofuranose 6-phosphate + D-glyceraldehyde 3-phosphate  (cytosol)
   Genes: (Naga_101096g3) or (Naga_100062g4) or (Naga_100064g23) or (Naga_100001g128) or (Naga_100130g6)

10. transaldolase (TRANSALDOL-RXN)
   D-sedoheptulose 7-phosphate + D-glyceraldehyde 3-phosphate ⇌ β-D-fructofuranose 6-phosphate + D-erythrose 4-phosphate  (cytosol)
   Genes: (Naga_100017g20) or (Naga_100215g12)

Genes: Naga_100064g23, Naga_100001g128, Naga_101096g3, Naga_100062g4, Naga_100130g6, Naga_100009g67, Naga_100022g39, Naga_100017g85, Naga_100069g1, Naga_100172g4, Naga_100011g26, Naga_100025g22, Naga_102489g1, Naga_100058g4, Naga_100050g24, Naga_100072g23, Naga_100200g7, Naga_100197g3, Naga_100069g7, Naga_100035g36, Naga_100029g9, Naga_100157g10, Naga_100018g63, Naga_100032g3, Naga_102459g1, rbcL, rbcS, Naga_100013g90, Naga_100644g2, Naga_100092g19, Naga_100068g9, Naga_100485g2, Naga_100017g20, Naga_100215g12